AGORA2 Eubacterium infirmum F0142: Fatty acid oxidation
Organism: Eubacterium infirmum F0142
8 reactions and 5 genes.

1. acetyl-CoA C-acyltransferase (butanoyl-CoA) (r), EC 2.3.1.16
   Acetyl-CoA + Butanoyl-CoA <-> 3-Oxohexanoyl-CoA + CoA  (cytosol)
   Genes: HMPREF0380_RS00060 or HMPREF0380_RS00060
   MetaNetX MNXR343

2. acetyl-CoA C-acyltransferase (hexanoyl-CoA) (r), EC 2.3.1.16
   Acetyl-CoA + Hexanoyl-CoA (n-C6:0CoA) <-> 3-Oxooctanoyl-CoA + CoA  (cytosol)
   Genes: HMPREF0380_RS00060
   MetaNetX MNXR344

3. acetyl-CoA C-acyltransferase (octanoyl-CoA) (r), EC 2.3.1.16
   Acetyl-CoA + Octanoyl-CoA (n-C8:0CoA) <-> 3-Oxodecanoyl-CoA + CoA  (cytosol)
   Genes: HMPREF0380_RS00060
   MetaNetX MNXR345

4. acetyl-CoA C-acyltransferase (decanoyl-CoA) (r), EC 2.3.1.16
   Acetyl-CoA + Decanoyl-CoA (n-C10:0CoA) <-> 3-Oxododecanoyl-CoA + CoA  (cytosol)
   Genes: HMPREF0380_RS00060
   MetaNetX MNXR346

5. acetyl-CoA C-acyltransferase (dodecanoyl-CoA) (r), EC 2.3.1.16
   Acetyl-CoA + Dodecanoyl-CoA (n-C12:0CoA) <-> 3-Oxotetradecanoyl-CoA + CoA  (cytosol)
   Genes: HMPREF0380_RS00060
   MetaNetX MNXR347

6. acetyl-CoA C-acyltransferase (tetradecanoyl-CoA) (r), EC 2.3.1.16
   Acetyl-CoA + Tetradecanoyl-CoA (n-C14:0CoA) <-> 3-oxopalmitoyl-CoA(4-) + CoA  (cytosol)
   Genes: HMPREF0380_RS00060
   MetaNetX MNXR348

7. Acetyl Coenzyme A Acp Transacylase, EC 2.3.1.38
   acyl carrier protein + Acetyl-CoA <-> Acetyl-ACP + CoA  (cytosol)
   Genes: HMPREF0380_RS03965 and HMPREF0380_RS03990
   MetaNetX MNXR35617

8. Malonyl Coenzyme A-Acp Transacylase, EC 2.3.1.85
   acyl carrier protein + Malonyl-CoA <-> CoA + Malonyl-[acyl-carrier protein]  (cytosol)
   Genes: HMPREF0380_RS05410 or HMPREF0380_RS03980
   MetaNetX MNXR35619